CDP-diacylglycerol biosynthesis in Ramphastos sulfuratus

Class: Phospholipid metabolism. Proteins placed by automatic annotation (unreviewed entries).

Sub-pathway: CDP-diacylglycerol from sn-glycerol 3-phosphate
Step 3 of 3: phosphatidate cytidylyltransferase (EC 2.7.7.41). Genes: Cds2 (RAMSUL_R04996, A0A852BQM8)
  a 1,2-diacyl-sn-glycero-3-phosphate + CTP + H(+) = a CDP-1,2-diacyl-sn-glycerol + diphosphate [RHEA:16229]
  1,2-di-(5Z,8Z,11Z,14Z)-eicosatetraenoyl-sn-glycero-3-phosphate + CTP + H(+) = 1,2-di-(5Z,8Z,11Z,14Z-eicosatetraenoyl)-sn-glycero-3-cytidine-5'-diphosphate + diphosphate [RHEA:45656]
  1-octadecanoyl-2-(9Z,12Z-octadecadienoyl)-sn-glycero-3-phosphate + CTP + H(+) = 1-octadecanoyl-2-(9Z,12Z-octadecadienoyl)-sn-glycero-3-cytidine-5'-diphosphate + diphosphate [RHEA:45660]
  1,2-di-(9Z,12Z-octadecadienoyl)-sn-glycero-3-phosphate + CTP + H(+) = 1,2-di-(9Z,12Z-octadecadienoyl)-sn-glycero-3-cytidine-5'-diphosphate + diphosphate [RHEA:45672]
  1-octadecanoyl-2-(5Z,8Z,11Z,14Z-eicosatetraenoyl)-sn-glycero-3-phosphate + CTP + H(+) = 1-octadecanoyl-2-(5Z,8Z,11Z,14Z-eicosatetraenoyl)-sn-glycero-3-cytidine-5'-diphosphate + diphosphate [RHEA:45648]
  1-octadecanoyl-2-(9Z-octadecenoyl)-sn-glycero-3-phosphate + CTP + H(+) = 1-octadecanoyl-2-(9Z-octadecenoyl)-sn-glycero-3-cytidine-5'-diphosphate + diphosphate [RHEA:45664]
  1,2-di-(9Z-octadecenoyl)-sn-glycero-3-phosphate + CTP + H(+) = 1,2-di-(9Z-octadecenoyl)-sn-glycero-3-cytidine-5'-diphosphate + diphosphate [RHEA:45676]
  1-octadecanoyl-2-(4Z,7Z,10Z,13Z,16Z,19Z-docosahexaenoyl)-sn-glycero-3-phosphate + CTP + H(+) = 1-octadecanoyl-2-(4Z,7Z,10Z,13Z,16Z,19Z-docosahexaenoyl)-sn-glycero-3-cytidine-5'-diphosphate + diphosphate [RHEA:45668]
  1-hexadecanoyl-2-(5Z,8Z,11Z,14Z-eicosatetraenoyl)-sn-glycero-3-phosphate + CTP + H(+) = 1-hexadecanoyl-2-(5Z,8Z,11Z,14Z-eicosatetraenoyl)-sn-glycero-3-cytidine-5'-diphosphate + diphosphate [RHEA:45652]

Not placed at a step:
Other members. Genes: Tamm41 (RAMSUL_R02003, A0A852CEL4), Cds1 (RAMSUL_R05274, A0A852CNJ7)
